Biotin biosynthesis in Sistotremastrum niveocremeum HHB9708

Class: Cofactor biosynthesis. Proteins placed by automatic annotation (unreviewed entries).

Other members. Genes: SISNIDRAFT_455026 (A0A164UAR6)
